Nucleotide Metabolism in Desulfovibrio alkalitolerans DSM 16529
Subsystem of EMBL GEMs Desulfovibrio alkalitolerans DSM 16529, a genome-scale metabolic model of Desulfovibrio alkalitolerans DSM 16529. It holds 6 reactions and 6 genes.
The model file names no subsystems; reactions are grouped by the subsystem or pathway that their identifiers have in BiGG, VMH, KEGG or MetaCyc, so a group may be only a fragment of its pathway.

- AMP + Inorganic triphosphate <-> ADP + Diphosphate in the cytosol. Adenylate kinase (Inorganic triphosphate) (EC 2.7.4.3), encoded by WP_020888273.1.
- CMP + H+ + H2O -> Ammonium + UMP in the cytosol. CMP deaminase (EC 3.5.4.12), encoded by WP_020887154.1.
- ATP + Ammonium + UTP -> ADP + CTP + 2 H+ + Phosphate in the cytosol. CTP synthase  NH3 (EC 6.3.4.2), encoded by WP_020888110.1.
- H+ + H2O + 5-Methylcytosine <-> Ammonium + Thymine in the cytosol. 5-Methylcytosine aminohydrolase (EC 3.5.4.1), encoded by WP_020888108.1.
- NADP+ -> NMN + 3',5'-cyclic adenosine monophosphate-2'-phosphate in the cytosol. Nicotinamide adenine dinucleotide phosphate cyclase, encoded by WP_020887441.1 or WP_020887650.1.
- H2O + 3',5'-cyclic adenosine monophosphate-2'-phosphate -> CAMP + H+ + Phosphate in the cytosol. 3',5'-cyclic adenylate-2'-phosphate 2'-phosphatase, no gene assigned.

Genes: WP_020888273.1, WP_020887154.1, WP_020888110.1, WP_020888108.1, WP_020887441.1, WP_020887650.1